NAD(+) biosynthesis in Flavivirga rizhaonensis

Class: Cofactor biosynthesis. Proteins placed by automatic annotation (unreviewed entries).

Sub-pathway: iminoaspartate from L-aspartate (oxidase route)
Step 1 of 1: L-aspartate oxidase (EC 1.4.3.16). Genes: nadB (EM932_20085, A0A4S1DSG9)
  L-aspartate + O2 = iminosuccinate + H2O2 [RHEA:25876]

Sub-pathway: quinolinate from L-kynurenine
Step 1 of 3: kynurenine 3-monooxygenase (EC 1.14.13.9). Genes: kmo (EM932_07890, A0A4S1DYZ6)
  L-kynurenine + NADPH + O2 + H(+) = 3-hydroxy-L-kynurenine + NADP(+) + H2O [RHEA:20545]
Step 2 of 3: kynureninase (EC 3.7.1.3). Genes: kynU (EM932_07895, A0A4V3P4Y7)
  L-kynurenine + H2O = anthranilate + L-alanine + H(+) [RHEA:16813]
  3-hydroxy-L-kynurenine + H2O = 3-hydroxyanthranilate + L-alanine + H(+) [RHEA:25143]
Step 3 of 3: 3-hydroxyanthranilate 3,4-dioxygenase (EC 1.13.11.6). Genes: nbaC (EM932_07860, A0A4S1E003)
  3-hydroxyanthranilate + O2 = (2Z,4Z)-2-amino-3-carboxymuconate 6-semialdehyde [RHEA:17953]

Sub-pathway: quinolinate from iminoaspartate
Step 1 of 1: quinolinate synthase (EC 2.5.1.72). Genes: nadA (EM932_20080, A0A4S1DR36)
  iminosuccinate + dihydroxyacetone phosphate = quinolinate + phosphate + 2 H2O + H(+) [RHEA:25888]

Sub-pathway: nicotinate D-ribonucleotide from quinolinate
Step 1 of 1: nicotinate-nucleotide diphosphorylase (carboxylating) (EC 2.4.2.19). Genes: nadC (EM932_00220, A0A4S1E3I1)
  nicotinate beta-D-ribonucleotide + CO2 + diphosphate = quinolinate + 5-phospho-alpha-D-ribose 1-diphosphate + 2 H(+) [RHEA:12733]

Sub-pathway: deamido-NAD(+) from nicotinate D-ribonucleotide
Step 1 of 1: nicotinate-nucleotide adenylyltransferase (EC 2.7.7.18). Genes: nadD (EM932_13880, A0A4S1DUJ3)
  nicotinate beta-D-ribonucleotide + ATP + H(+) = deamido-NAD(+) + diphosphate [RHEA:22860]

Sub-pathway: NAD(+) from deamido-NAD(+) (ammonia route)
Step 1 of 1: NAD(+) synthase (EC 6.3.1.5). Genes: nadE (EM932_11005, A0A4S1DX10)
  deamido-NAD(+) + NH4(+) + ATP = AMP + diphosphate + NAD(+) + H(+) [RHEA:21188]
